# Caprolactam degradation - Aerosticca soli
KEGG pathway rbd00930
Organism: Aerosticca soli (Prokaryotes > Bacteria > other Gammaproteobacteria > Aerosticca)
The steps and any description are KEGG's general ones. This genome's genes are matched to them by orthology.
Only part of this genome's gene assignments is listed here.
Class: Metabolism > Xenobiotics biodegradation and metabolism

Reactions
5-Carboxy-2-pentenoyl-CoA => (3S)-3-Hydroxyadipyl-CoA. 5-Carboxy-2-pentenoyl-CoA + H2O <=> (3S)-3-Hydroxyadipyl-CoA (R06942, EC 4.2.1.17). Catalysed by 3-hydroxyacyl-CoA dehydrogenase / enoyl-CoA hydratase / 3-hydroxybutyryl-CoA epimerase: ALSL_1954.
(3S)-3-Hydroxyadipyl-CoA => 3-Oxoadipyl-CoA. (3S)-3-Hydroxyadipyl-CoA + NAD+ <=> 3-Oxoadipyl-CoA + NADH + H+ (R06941, EC 1.1.1.35). Catalysed by 3-hydroxyacyl-CoA dehydrogenase / enoyl-CoA hydratase / 3-hydroxybutyryl-CoA epimerase: ALSL_1954.
Cyclohexanol <=> Cyclohexanone. Cyclohexanone + NADH + H+ <=> Cyclohexanol + NAD+ (R02229, EC 1.1.1.163). Catalysed by cyclopentanol dehydrogenase: ALSL_0416.
